One subsystem of ecModel_batch_curated (Yeast-Species-GEMs, ec_Eremothecium_sinecaudum_GEM), a genome-scale metabolic model of Eremothecium sinecaudum: 113 reactions and 16 genes.

reaction | equation | compartment | EC | gene rule | PMID
acetyl-CoA C-acyltransferase (palmitoyl-CoA) | 3-oxooctadecanoyl-CoA + CoA -> acetyl-CoA + palmitoyl-CoA | peroxisome | 2.3.1.16 | POT1 [A0A0X8HWX1_9SACH] | -
carnitine O-acetyltransferase | (R)-carnitine + acetyl-CoA -> CoA + O-acetylcarnitine | peroxisome | 2.3.1.7 | CAT2 [A0A0X8HVZ3_9SACH] | -
acyl-CoA oxidase (hexadecanoyl-CoA) | oxygen + palmitoyl-CoA -> hexadec-2-enoyl-CoA + hydrogen peroxide | peroxisome | 1.3.3.6 | POX1 [A0A0X8HW00_9SACH] | -
fatty-acid--CoA ligase (hexadecanoate) (reversible) | AMP + diphosphate + palmitoyl-CoA -> ATP + CoA + palmitate | peroxisome | 6.2.1.3 | FAA2 [A0A0X8HSS5_9SACH] | -
fatty-acid--CoA ligase (hexadecanoate) | ATP + CoA + palmitate -> AMP + diphosphate + palmitoyl-CoA | peroxisome | 6.2.1.3 | FAA2 [A0A0X8HSS5_9SACH] | -
acetyl-CoA C-acyltransferase (tetracosanoyl-CoA) | 3-oxohexacosanoyl-CoA + CoA -> acetyl-CoA + tetracosanoyl-CoA | peroxisome | 2.3.1.16 | POT1 [A0A0X8HWX1_9SACH] | -
acyl-CoA oxidase (tetracosanoyl-CoA) | oxygen + tetracosanoyl-CoA -> hydrogen peroxide + trans-tetracos-2-enoyl-CoA | peroxisome | 1.3.3.6 | POX1 [A0A0X8HW00_9SACH] | -
acetyl-CoA C-acyltransferase (myristoyl-CoA) | 3-oxopalmitoyl-CoA + CoA -> acetyl-CoA + myristoyl-CoA | peroxisome | 2.3.1.16 | POT1 [A0A0X8HWX1_9SACH] | -
acyl-CoA oxidase (tetradecanoyl-CoA) | myristoyl-CoA + oxygen -> hydrogen peroxide + trans-tetradec-2-enoyl-CoA | peroxisome | 1.3.3.6 | POX1 [A0A0X8HW00_9SACH] | -
fatty-acid--CoA ligase (tetradecanoate) (reversible) | AMP + diphosphate + myristoyl-CoA -> ATP + CoA + myristate | peroxisome | 6.2.1.3 | FAA2 [A0A0X8HSS5_9SACH] | -
fatty-acid--CoA ligase (tetradecanoate) | ATP + CoA + myristate -> AMP + diphosphate + myristoyl-CoA | peroxisome | 6.2.1.3 | FAA2 [A0A0X8HSS5_9SACH] | -
acetyl-CoA C-acyltransferase (lauroyl-CoA) | 3-oxotetradecanoyl-CoA + CoA -> acetyl-CoA + lauroyl-CoA | peroxisome | 2.3.1.16 | POT1 [A0A0X8HWX1_9SACH] | -
acyl-CoA oxidase (dodecanoyl-CoA) | lauroyl-CoA + oxygen -> hydrogen peroxide + trans-dodec-2-enoyl-CoA | peroxisome | 1.3.3.6 | POX1 [A0A0X8HW00_9SACH] | -
fatty-acid--CoA ligase (dodecanoate) (reversible) | AMP + diphosphate + lauroyl-CoA -> ATP + CoA + laurate | peroxisome | 6.2.1.3 | FAA2 [A0A0X8HSS5_9SACH] | -
fatty-acid--CoA ligase (dodecanoate) | ATP + CoA + laurate -> AMP + diphosphate + lauroyl-CoA | peroxisome | 6.2.1.3 | FAA2 [A0A0X8HSS5_9SACH] | -
acetyl-CoA C-acyltransferase (octanoyl-CoA) | 3-oxodecanoyl-CoA + CoA -> acetyl-CoA + octanoyl-CoA | peroxisome | 2.3.1.16 | POT1 [A0A0X8HWX1_9SACH] | -
acyl-CoA oxidase (octanoyl-CoA) | octanoyl-CoA + oxygen -> hydrogen peroxide + trans-oct-2-enoyl-CoA | peroxisome | 1.3.3.6 | POX1 [A0A0X8HW00_9SACH] | -
fatty-acid--CoA ligase (octanoate) (reversible) | AMP + diphosphate + octanoyl-CoA -> ATP + CoA + octanoate | peroxisome | 6.2.1.3 | FAA2 [A0A0X8HSS5_9SACH] | -
fatty-acid--CoA ligase (octanoate) | ATP + CoA + octanoate -> AMP + diphosphate + octanoyl-CoA | peroxisome | 6.2.1.3 | FAA2 [A0A0X8HSS5_9SACH] | -
acetyl-CoA C-acyltransferase (decanoyl-CoA) | 3-oxolauroyl-CoA + CoA -> acetyl-CoA + decanoyl-CoA | peroxisome | 2.3.1.16 | POT1 [A0A0X8HWX1_9SACH] | -
acyl-CoA oxidase (decanoyl-CoA) | decanoyl-CoA + oxygen -> hydrogen peroxide + trans-dec-2-enoyl-CoA | peroxisome | 1.3.3.6 | POX1 [A0A0X8HW00_9SACH] | -
fatty-acid--CoA ligase (decanoate) (reversible) | AMP + decanoyl-CoA + diphosphate -> ATP + CoA + decanoate | peroxisome | 6.2.1.3 | FAA2 [A0A0X8HSS5_9SACH] | -
fatty-acid--CoA ligase (decanoate) | ATP + CoA + decanoate -> AMP + decanoyl-CoA + diphosphate | peroxisome | 6.2.1.3 | FAA2 [A0A0X8HSS5_9SACH] | -
carnitine O-acetyltransferase | CoA + O-acetylcarnitine -> (R)-carnitine + acetyl-CoA | mitochondrion | 2.3.1.7 | CAT2 [A0A0X8HVZ3_9SACH] | -
acetyl-CoA C-acyltransferase (acetyl-CoA) | CoA + acetoacetyl-CoA -> 2 acetyl-CoA | peroxisome | 2.3.1.16 | POT1 [A0A0X8HWX1_9SACH] | -
acetyl-CoA C-acyltransferase (butanoyl-CoA) | CoA + 3-oxohexanoyl-CoA -> acetyl-CoA + butanoyl-CoA | peroxisome | 2.3.1.16 | POT1 [A0A0X8HWX1_9SACH] | -
acyl-CoA oxidase (butanoyl-CoA) | oxygen + butanoyl-CoA -> hydrogen peroxide + but-2-enoyl-CoA | peroxisome | 1.3.3.6 | POX1 [A0A0X8HW00_9SACH] | -
acetyl-CoA C-acyltransferase (hexanoyl-CoA) | CoA + 3-oxooctanoyl-CoA -> acetyl-CoA + hexanoyl-CoA | peroxisome | 2.3.1.16 | POT1 [A0A0X8HWX1_9SACH] | -
acyl-CoA oxidase (hexanoyl-CoA) | oxygen + hexanoyl-CoA -> hydrogen peroxide + trans-hex-2-enoyl-CoA | peroxisome | 1.3.3.6 | POX1 [A0A0X8HW00_9SACH] | -
acetyl-CoA C-acyltransferase (stearoyl-CoA) | CoA + 3-oxoicosanoyl-CoA -> acetyl-CoA + stearoyl-CoA | peroxisome | 2.3.1.16 | POT1 [A0A0X8HWX1_9SACH] | -
acyl-CoA oxidase (octadecanoyl-CoA) | oxygen + stearoyl-CoA -> hydrogen peroxide + trans-octadec-2-enoyl-CoA | peroxisome | 1.3.3.6 | POX1 [A0A0X8HW00_9SACH] | -
fatty-acid--CoA ligase (octadecanoate), peroxisome (reversible) | AMP + diphosphate + stearoyl-CoA -> ATP + CoA + stearate | peroxisome | 6.2.1.3 | FAA2 [A0A0X8HSS5_9SACH] | -
fatty-acid--CoA ligase (octadecanoate), peroxisome | ATP + CoA + stearate -> AMP + diphosphate + stearoyl-CoA | peroxisome | 6.2.1.3 | FAA2 [A0A0X8HSS5_9SACH] | -
acetyl-CoA C-acyltransferase (icosanoyl-CoA) | CoA + 3-oxodocosanoyl-CoA -> acetyl-CoA + icosanoyl-CoA | peroxisome | 2.3.1.16 | POT1 [A0A0X8HWX1_9SACH] | -
acyl-CoA oxidase (icosanoyl-CoA) | oxygen + icosanoyl-CoA -> hydrogen peroxide + trans-icos-2-enoyl-CoA | peroxisome | 1.3.3.6 | POX1 [A0A0X8HW00_9SACH] | -
acetyl-CoA C-acyltransferase (docosanoyl-CoA) | CoA + 3-oxotetracosanoyl-CoA -> acetyl-CoA + docosanoyl-CoA | peroxisome | 2.3.1.16 | POT1 [A0A0X8HWX1_9SACH] | -
acyl-CoA oxidase (docosanoyl-CoA) | oxygen + docosanoyl-CoA -> hydrogen peroxide + trans-docos-2-enoyl-CoA | peroxisome | 1.3.3.6 | POX1 [A0A0X8HW00_9SACH] | -
acetyl-CoA C-acyltransferase (cis-tetradec-7-enoyl-CoA) | CoA + 3-oxo-cis-hexadec-9-enoyl-CoA -> acetyl-CoA + cis-tetradec-7-enoyl-CoA | peroxisome | 2.3.1.16 | POT1 [A0A0X8HWX1_9SACH] | -
acyl-CoA oxidase (cis-tetradec-7-enoyl-CoA) | oxygen + cis-tetradec-7-enoyl-CoA -> hydrogen peroxide + trans-2,cis-7-tetradecadienoyl-CoA | peroxisome | 1.3.3.6 | POX1 [A0A0X8HW00_9SACH] | -
acetyl-CoA C-acyltransferase (cis-dodec-5-enoyl-CoA) | CoA + 3-oxo-cis-tetradec-7-enoyl-CoA -> acetyl-CoA + cis-dodec-5-enoyl-CoA | peroxisome | 2.3.1.16 | POT1 [A0A0X8HWX1_9SACH] | -
acyl-CoA oxidase (cis-dodec-5-enoyl-CoA) | oxygen + cis-dodec-5-enoyl-CoA -> hydrogen peroxide + trans-2,cis-5-dodecadienoyl-CoA | peroxisome | 1.3.3.6 | POX1 [A0A0X8HW00_9SACH] | -
delta3,delta2-enoyl-CoA isomerase (trans-2,cis-5-dodecadienoyl-CoA) | trans-2,cis-5-dodecadienoyl-CoA -> trans-3,cis-5-dodecadienoyl-CoA | peroxisome | 5.3.3.8 | ECI1 [A0A0X8HWN3_9SACH] | -
acetyl-CoA C-acyltransferase (cis-dec-3-enoyl-CoA) | CoA + 3-oxo-cis-dodec-5-enoyl-CoA -> acetyl-CoA + cis-dec-3-enoyl-CoA | peroxisome | 2.3.1.16 | POT1 [A0A0X8HWX1_9SACH] | -
delta3,delta2-enoyl-CoA isomerase (cis-dec-3-enoyl-CoA) | cis-dec-3-enoyl-CoA -> trans-dec-2-enoyl-CoA | peroxisome | 5.3.3.8 | ECI1 [A0A0X8HWN3_9SACH] | -
acetyl-CoA C-acyltransferase (cis-hexadec-7-enoyl-CoA) | CoA + 3-oxo-cis-octadec-9-enoyl-CoA -> acetyl-CoA + cis-hexadec-7-enoyl-CoA | peroxisome | 2.3.1.16 | POT1 [A0A0X8HWX1_9SACH] | -
acyl-CoA oxidase (cis-hexadec-7-enoyl-CoA) | oxygen + cis-hexadec-7-enoyl-CoA -> hydrogen peroxide + trans-2,cis-7-hexadecadienoyl-CoA | peroxisome | 1.3.3.6 | POX1 [A0A0X8HW00_9SACH] | -
acetyl-CoA C-acyltransferase (cis-tetradec-5-enoyl-CoA) | CoA + 3-oxo-cis-hexadec-7-enoyl-CoA -> acetyl-CoA + cis-tetradec-5-enoyl-CoA | peroxisome | 2.3.1.16 | POT1 [A0A0X8HWX1_9SACH] | -
acyl-CoA oxidase (cis-tetradec-5-enoyl-CoA) | oxygen + cis-tetradec-5-enoyl-CoA -> hydrogen peroxide + trans-2,cis-5-tetradecadienoyl-CoA | peroxisome | 1.3.3.6 | POX1 [A0A0X8HW00_9SACH] | -
delta3,delta2-enoyl-CoA isomerase (trans-2,cis-5-tetradecadienoyl-CoA) | trans-2,cis-5-tetradecadienoyl-CoA -> trans-3,cis-5-tetradecadienoyl-CoA | peroxisome | 5.3.3.8 | ECI1 [A0A0X8HWN3_9SACH] | -
acetyl-CoA C-acyltransferase (cis-dodec-3-enoyl-CoA) | CoA + 3-oxo-cis-tetradec-5-enoyl-CoA -> acetyl-CoA + cis-dodec-3-enoyl-CoA | peroxisome | 2.3.1.16 | POT1 [A0A0X8HWX1_9SACH] | -
delta3,delta2-enoyl-CoA isomerase (cis-dodec-3-enoyl-CoA) | cis-dodec-3-enoyl-CoA -> trans-dodec-2-enoyl-CoA | peroxisome | 5.3.3.8 | ECI1 [A0A0X8HWN3_9SACH] | -
2,4-dienoyl-CoA reductase (trans-2,trans-4-dodecadienoyl-CoA) | H+ + NADPH + trans-2,trans-4-dodecadienoyl-CoA -> NADP(+) + trans-dodec-3-enoyl-CoA | peroxisome | 1.3.1.34 | SPS19 [A0A120K1A8_9SACH] | -
isocitrate dehydrogenase (NADP+), peroxisomal | isocitrate + NADP(+) -> 2-oxoglutarate + CO2 + NADPH | peroxisome | 1.1.1.42 | IDP3 [YNL009W] | -
delta3,delta2-enoyl-CoA isomerase (trans-dodec-3-enoyl-CoA) | trans-dodec-3-enoyl-CoA -> trans-dodec-2-enoyl-CoA | peroxisome | 5.3.3.8 | ECI1 [A0A0X8HWN3_9SACH] | -
2,4-dienoyl-CoA reductase (trans-2,trans-4-tetradecadienoyl-CoA) | H+ + NADPH + trans-2,trans-4-tetradecadienoyl-CoA -> NADP(+) + trans-tetradec-3-enoyl-CoA | peroxisome | 1.3.1.34 | SPS19 [A0A120K1A8_9SACH] | -
delta3,delta2-enoyl-CoA isomerase (trans-tetradec-3-enoyl-CoA) | trans-tetradec-3-enoyl-CoA -> trans-tetradec-2-enoyl-CoA | peroxisome | 5.3.3.8 | ECI1 [A0A0X8HWN3_9SACH] | -
fatty acyl-CoA transport via ABC system (C12:0) | ATP [cytoplasm] + H2O [cytoplasm] + lauroyl-CoA [cytoplasm] -> ADP [cytoplasm] + H+ [cytoplasm] + lauroyl-CoA [peroxisome] + phosphate [cytoplasm] | several | - | PXA2 [A0A0X8HR74_9SACH] and PXA1 [A0A109UX13_9SACH] | -
fatty acyl-CoA transport via ABC system (C14:0) | ATP [cytoplasm] + H2O [cytoplasm] + myristoyl-CoA [cytoplasm] -> ADP [cytoplasm] + H+ [cytoplasm] + myristoyl-CoA [peroxisome] + phosphate [cytoplasm] | several | - | PXA2 [A0A0X8HR74_9SACH] and PXA1 [A0A109UX13_9SACH] | -
fatty acyl-CoA transport via ABC system (C16:0) | ATP [cytoplasm] + H2O [cytoplasm] + palmitoyl-CoA [cytoplasm] -> ADP [cytoplasm] + H+ [cytoplasm] + palmitoyl-CoA [peroxisome] + phosphate [cytoplasm] | several | - | PXA2 [A0A0X8HR74_9SACH] and PXA1 [A0A109UX13_9SACH] | -
fatty acyl-CoA transport via ABC system (C16:1) | ATP [cytoplasm] + H2O [cytoplasm] + palmitoleoyl-CoA(4-) [cytoplasm] -> ADP [cytoplasm] + H+ [cytoplasm] + phosphate [cytoplasm] + palmitoleoyl-CoA(4-) [peroxisome] | several | - | PXA2 [A0A0X8HR74_9SACH] and PXA1 [A0A109UX13_9SACH] | -
acyl-CoA oxidase (palmitoleoyl-CoA) | oxygen + palmitoleoyl-CoA(4-) -> hydrogen peroxide + trans-2,cis-9-hexadecadienoyl-CoA | peroxisome | 1.3.3.6 | POX1 [A0A0X8HW00_9SACH] | -
fatty-acid--CoA ligase (hexadecenoate), peroxisome (reversible) | AMP + diphosphate + palmitoleoyl-CoA(4-) -> ATP + CoA + palmitoleate | peroxisome | 6.2.1.3 | FAA2 [A0A0X8HSS5_9SACH] | -
fatty-acid--CoA ligase (hexadecenoate), peroxisome | ATP + CoA + palmitoleate -> AMP + diphosphate + palmitoleoyl-CoA(4-) | peroxisome | 6.2.1.3 | FAA2 [A0A0X8HSS5_9SACH] | -
fatty acyl-CoA transport via ABC system (C18:0) | ATP [cytoplasm] + H2O [cytoplasm] + stearoyl-CoA [cytoplasm] -> ADP [cytoplasm] + H+ [cytoplasm] + phosphate [cytoplasm] + stearoyl-CoA [peroxisome] | several | - | PXA2 [A0A0X8HR74_9SACH] and PXA1 [A0A109UX13_9SACH] | -
fatty acyl-CoA transport via ABC system (C18:1) | ATP [cytoplasm] + H2O [cytoplasm] + oleoyl-CoA [cytoplasm] -> ADP [cytoplasm] + H+ [cytoplasm] + oleoyl-CoA [peroxisome] + phosphate [cytoplasm] | several | - | PXA2 [A0A0X8HR74_9SACH] and PXA1 [A0A109UX13_9SACH] | -
acyl-CoA oxidase (oleoyl-CoA) | oleoyl-CoA + oxygen -> hydrogen peroxide + trans-2,cis-9-octadecadienoyl-CoA | peroxisome | 1.3.3.6 | POX1 [A0A0X8HW00_9SACH] | -
fatty-acid--CoA ligase (octadecenoate), peroxisome (reversible) | AMP + diphosphate + oleoyl-CoA -> ATP + CoA + oleate | peroxisome | 6.2.1.3 | FAA2 [A0A0X8HSS5_9SACH] | -
fatty-acid--CoA ligase (octadecenoate), peroxisome | ATP + CoA + oleate -> AMP + diphosphate + oleoyl-CoA | peroxisome | 6.2.1.3 | FAA2 [A0A0X8HSS5_9SACH] | -
fatty acyl-CoA transport via ABC system (C20:0) | ATP [cytoplasm] + H2O [cytoplasm] + icosanoyl-CoA [cytoplasm] -> ADP [cytoplasm] + H+ [cytoplasm] + phosphate [cytoplasm] + icosanoyl-CoA [peroxisome] | several | - | PXA2 [A0A0X8HR74_9SACH] and PXA1 [A0A109UX13_9SACH] | -
fatty acyl-CoA transport via ABC system (C22:0) | ATP [cytoplasm] + H2O [cytoplasm] + docosanoyl-CoA [cytoplasm] -> ADP [cytoplasm] + H+ [cytoplasm] + phosphate [cytoplasm] + docosanoyl-CoA [peroxisome] | several | - | PXA2 [A0A0X8HR74_9SACH] and PXA1 [A0A109UX13_9SACH] | -
fatty acyl-CoA transport via ABC system (C24:0) | ATP [cytoplasm] + H2O [cytoplasm] + tetracosanoyl-CoA [cytoplasm] -> ADP [cytoplasm] + H+ [cytoplasm] + phosphate [cytoplasm] + tetracosanoyl-CoA [peroxisome] | several | - | PXA2 [A0A0X8HR74_9SACH] and PXA1 [A0A109UX13_9SACH] | -
fatty acyl-CoA transport via ABC system (C26:0) | ATP [cytoplasm] + H2O [cytoplasm] + hexacosanoyl-CoA [cytoplasm] -> ADP [cytoplasm] + H+ [cytoplasm] + hexacosanoyl-CoA [peroxisome] + phosphate [cytoplasm] | several | - | PXA2 [A0A0X8HR74_9SACH] and PXA1 [A0A109UX13_9SACH] | -
acyl-CoA oxidase (hexacosanoyl-CoA) | hexacosanoyl-CoA + oxygen -> hydrogen peroxide + trans-hexacos-2-enoyl-CoA | peroxisome | 1.3.3.6 | POX1 [A0A0X8HW00_9SACH] | -
catalase (No1) | 2 hydrogen peroxide [peroxisome] + 3.268e-10 prot_A0A0X8HW29 [cytoplasm] -> 2 H2O [peroxisome] + oxygen [peroxisome] | several | - | CTA1 [A0A0X8HW29_9SACH] | -
mevalonate kinase (atp) (No1) | (R)-mevalonate + ATP + 1.2684e-05 prot_A0A120K0R0 -> (R)-5-phosphomevalonic acid + ADP + H+ | cytoplasm | - | ERG12 [A0A120K0R0_9SACH] | -
mevalonate kinase (ctp) (No1) | (R)-mevalonate + CTP + 1.2684e-05 prot_A0A120K0R0 -> (R)-5-phosphomevalonic acid + CDP + H+ | cytoplasm | - | ERG12 [A0A120K0R0_9SACH] | -
mevalonate kinase (gtp) (No1) | (R)-mevalonate + GTP + 1.2684e-05 prot_A0A120K0R0 -> (R)-5-phosphomevalonic acid + GDP + H+ | cytoplasm | - | ERG12 [A0A120K0R0_9SACH] | -
mevalonate kinase (UTP) (No1) | (R)-mevalonate + UTP + 1.2684e-05 prot_A0A120K0R0 -> (R)-5-phosphomevalonic acid + H+ + UDP | cytoplasm | - | ERG12 [A0A120K0R0_9SACH] | -
isocitrate dehydrogenase (No1) | isocitrate [mitochondrion] + NADP(+) [mitochondrion] + 4.7646e-06 prot_A0A0X8HRE4 [cytoplasm] -> 2-oxoglutarate [mitochondrion] + CO2 [mitochondrion] + NADPH [mitochondrion] | several | - | IDP1 [A0A0X8HRE4_9SACH] | -
isocitrate dehydrogenase (NADP) | isocitrate + NADP(+) -> 2-oxoglutarate + CO2 + NADPH | cytoplasm | 1.1.1.42 | IDP2 [YLR174W] | -
isocitrate dehydrogenase (NADP) (reversible) | 2-oxoglutarate + CO2 + NADPH -> isocitrate + NADP(+) | cytoplasm | 1.1.1.42 | IDP2 [YLR174W] | -
fatty-acid--CoA ligase (dodecanoate), ER membrane | CoA + ATP + laurate -> lauroyl-CoA + AMP + diphosphate | endoplasmic reticulum membrane | 6.2.1.3 | AW171_hschr2408 [A0A120K110_9SACH] | -
fatty-acid--CoA ligase (dodecanoate), ER membrane (reversible) | lauroyl-CoA + AMP + diphosphate -> CoA + ATP + laurate | endoplasmic reticulum membrane | 6.2.1.3 | AW171_hschr2408 [A0A120K110_9SACH] | -
fatty-acid--CoA ligase (tetradecanoate), ER membrane | CoA + ATP + myristate -> myristoyl-CoA + AMP + diphosphate | endoplasmic reticulum membrane | 6.2.1.3 | FAA4 [YMR246W] or AW171_hschr2408 [A0A120K110_9SACH] | -
fatty-acid--CoA ligase (tetradecanoate), ER membrane (reversible) | myristoyl-CoA + AMP + diphosphate -> CoA + ATP + myristate | endoplasmic reticulum membrane | 6.2.1.3 | FAA4 [YMR246W] or AW171_hschr2408 [A0A120K110_9SACH] | -
fatty-acid--CoA ligase (hexadecanoate), ER membrane | CoA + ATP + palmitate -> palmitoyl-CoA + AMP + diphosphate | endoplasmic reticulum membrane | 6.2.1.3 | FAA4 [YMR246W] or AW171_hschr2408 [A0A120K110_9SACH] | -
fatty-acid--CoA ligase (hexadecanoate), ER membrane (reversible) | palmitoyl-CoA + AMP + diphosphate -> CoA + ATP + palmitate | endoplasmic reticulum membrane | 6.2.1.3 | FAA4 [YMR246W] or AW171_hschr2408 [A0A120K110_9SACH] | -
fatty-acid--CoA ligase (hexadecenoate), ER membrane | CoA + ATP + palmitoleate -> palmitoleoyl-CoA(4-) + AMP + diphosphate | endoplasmic reticulum membrane | 6.2.1.3 | FAA4 [YMR246W] or AW171_hschr2408 [A0A120K110_9SACH] | -
fatty-acid--CoA ligase (hexadecenoate), ER membrane (reversible) | palmitoleoyl-CoA(4-) + AMP + diphosphate -> CoA + ATP + palmitoleate | endoplasmic reticulum membrane | 6.2.1.3 | FAA4 [YMR246W] or AW171_hschr2408 [A0A120K110_9SACH] | -
fatty-acid--CoA ligase (octadecanoate), ER membrane | CoA + ATP + stearate -> stearoyl-CoA + AMP + diphosphate | endoplasmic reticulum membrane | 6.2.1.3 | FAA4 [YMR246W] or AW171_hschr2408 [A0A120K110_9SACH] | -
fatty-acid--CoA ligase (octadecanoate), ER membrane (reversible) | stearoyl-CoA + AMP + diphosphate -> CoA + ATP + stearate | endoplasmic reticulum membrane | 6.2.1.3 | FAA4 [YMR246W] or AW171_hschr2408 [A0A120K110_9SACH] | -
fatty-acid--CoA ligase (octadecenoate), ER membrane | CoA + ATP + oleate -> oleoyl-CoA + AMP + diphosphate | endoplasmic reticulum membrane | 6.2.1.3 | FAA4 [YMR246W] or AW171_hschr2408 [A0A120K110_9SACH] | -
fatty-acid--CoA ligase (octadecenoate), ER membrane (reversible) | oleoyl-CoA + AMP + diphosphate -> CoA + ATP + oleate | endoplasmic reticulum membrane | 6.2.1.3 | FAA4 [YMR246W] or AW171_hschr2408 [A0A120K110_9SACH] | -
fatty-acid--CoA ligase (dodecanoate), lipid particle | CoA + ATP + laurate -> diphosphate + AMP + lauroyl-CoA | lipid particle | 6.2.1.3 | AW171_hschr2408 [A0A120K110_9SACH] | -
fatty-acid--CoA ligase (dodecanoate), lipid particle (reversible) | diphosphate + AMP + lauroyl-CoA -> CoA + ATP + laurate | lipid particle | 6.2.1.3 | AW171_hschr2408 [A0A120K110_9SACH] | -
fatty-acid--CoA ligase (tetradecanoate), lipid particle | CoA + ATP + myristate -> diphosphate + AMP + myristoyl-CoA | lipid particle | 6.2.1.3 | FAA4 [YMR246W] or AW171_hschr2408 [A0A120K110_9SACH] | -
fatty-acid--CoA ligase (tetradecanoate), lipid particle (reversible) | diphosphate + AMP + myristoyl-CoA -> CoA + ATP + myristate | lipid particle | 6.2.1.3 | FAA4 [YMR246W] or AW171_hschr2408 [A0A120K110_9SACH] | -
fatty-acid--CoA ligase (hexadecanoate), lipid particle | CoA + ATP + palmitate -> diphosphate + AMP + palmitoyl-CoA | lipid particle | 6.2.1.3 | FAA4 [YMR246W] or AW171_hschr2408 [A0A120K110_9SACH] | -
fatty-acid--CoA ligase (hexadecanoate), lipid particle (reversible) | diphosphate + AMP + palmitoyl-CoA -> CoA + ATP + palmitate | lipid particle | 6.2.1.3 | FAA4 [YMR246W] or AW171_hschr2408 [A0A120K110_9SACH] | -
fatty-acid--CoA ligase (hexadecenoate), lipid particle | CoA + ATP + palmitoleate -> diphosphate + AMP + palmitoleoyl-CoA(4-) | lipid particle | 6.2.1.3 | FAA4 [YMR246W] or AW171_hschr2408 [A0A120K110_9SACH] | -
fatty-acid--CoA ligase (hexadecenoate), lipid particle (reversible) | diphosphate + AMP + palmitoleoyl-CoA(4-) -> CoA + ATP + palmitoleate | lipid particle | 6.2.1.3 | FAA4 [YMR246W] or AW171_hschr2408 [A0A120K110_9SACH] | -
fatty-acid--CoA ligase (octadecanoate), lipid particle | CoA + ATP + stearate -> diphosphate + AMP + stearoyl-CoA | lipid particle | 6.2.1.3 | FAA4 [YMR246W] or AW171_hschr2408 [A0A120K110_9SACH] | -
fatty-acid--CoA ligase (octadecanoate), lipid particle (reversible) | diphosphate + AMP + stearoyl-CoA -> CoA + ATP + stearate | lipid particle | 6.2.1.3 | FAA4 [YMR246W] or AW171_hschr2408 [A0A120K110_9SACH] | -
fatty-acid--CoA ligase (octadecenoate), lipid particle | CoA + ATP + oleate -> diphosphate + AMP + oleoyl-CoA | lipid particle | 6.2.1.3 | FAA4 [YMR246W] or AW171_hschr2408 [A0A120K110_9SACH] | -
fatty-acid--CoA ligase (octadecenoate), lipid particle (reversible) | diphosphate + AMP + oleoyl-CoA -> CoA + ATP + oleate | lipid particle | 6.2.1.3 | FAA4 [YMR246W] or AW171_hschr2408 [A0A120K110_9SACH] | -
fatty-acid--CoA ligase (arachidate), cell envelope | ATP + CoA + arachidate -> AMP + diphosphate + icosanoyl-CoA | cell envelope | 6.2.1.3 | FAA3 [YIL009W] | -
fatty-acid--CoA ligase (arachidate), cell envelope (reversible) | AMP + diphosphate + icosanoyl-CoA -> ATP + CoA + arachidate | cell envelope | 6.2.1.3 | FAA3 [YIL009W] | -
fatty-acid--CoA ligase (behenate), cell envelope | ATP + CoA + behenate -> AMP + diphosphate + docosanoyl-CoA | cell envelope | 6.2.1.3 | FAA3 [YIL009W] | -
fatty-acid--CoA ligase (behenate), cell envelope (reversible) | AMP + diphosphate + docosanoyl-CoA -> ATP + CoA + behenate | cell envelope | 6.2.1.3 | FAA3 [YIL009W] | -
fatty-acid--CoA ligase (lignoceric acid), cell envelope | ATP + CoA + lignoceric acid -> AMP + diphosphate + tetracosanoyl-CoA | cell envelope | 6.2.1.3 | FAA3 [YIL009W] | -
fatty-acid--CoA ligase (lignoceric acid), cell envelope (reversible) | AMP + diphosphate + tetracosanoyl-CoA -> ATP + CoA + lignoceric acid | cell envelope | 6.2.1.3 | FAA3 [YIL009W] | -
fatty-acid--CoA ligase (cerotic acid), cell envelope | ATP + CoA + cerotic acid -> AMP + diphosphate + hexacosanoyl-CoA | cell envelope | 6.2.1.3 | FAA3 [YIL009W] | -
fatty-acid--CoA ligase (cerotic acid), cell envelope (reversible) | AMP + diphosphate + hexacosanoyl-CoA -> ATP + CoA + cerotic acid | cell envelope | 6.2.1.3 | FAA3 [YIL009W] | -

Subsystem: Peroxisome